Pathway: DNA replication - Toxoplasma gondii
KEGG pathway tgo03030
Organism: Toxoplasma gondii (Eukaryotes > Protists > Alveolates > Apicomplexans)
Genes are placed on KEGG's reference pathway by orthology. The organism may not use every step.
Class: Genetic Information Processing > Replication and repair

A complex network of interacting proteins and enzymes is required for DNA replication. Generally, DNA replication follows a multistep enzymatic pathway. At the DNA replication fork, a DNA helicase (DnaB or MCM complex) precedes the DNA synthetic machinery and unwinds the duplex parental DNA in cooperation with the SSB or RPA. On the leading strand, replication occurs continuously in a 5 to 3 direction, whereas on the lagging strand, DNA replication occurs discontinuously by synthesis and joining of short Okazaki fragments. In prokaryotes, the leading strand replication apparatus consists of a DNA polymerase (pol III core), a sliding clamp (beta), and a clamp loader (gamma delta complex). The DNA primase (DnaG) is needed to form RNA primers. Normally, during replication of the lagging-strand DNA template, an RNA primer is removed either by an RNase H or by the 5 to 3 exonuclease activity of DNA pol I, and the DNA ligase joins the Okazaki fragments. In eukaryotes, three DNA polymerases (alpha, delta, and epsilon) have been identified. DNA primase forms a permanent complex with DNA polymerase alpha. PCNA and RFC function as a clamp and a clamp loader. FEN 1 and RNase H1 remove the RNA from the Okazaki fragments and DNA ligase I joins the DNA.

Genes:
  TGME49_208580 (7896565): DNA ligase 1, putative [K10747; EC 6.5.1.1, 6.5.1.6, 6.5.1.7]
  TGME49_210960 (7900960): replication factor C subunit 4, putative [K10755]
  TGME49_213000 (7893630): replication factor C, subunit 5, putative [K10756]
  TGME49_214970 (7900759): DNA replication licensing factor, putative [K02540; EC 5.6.2.3]
  TGME49_216730 (7898497): MCM2/3/5 family protein [K02541; EC 5.6.2.3]
  TGME49_217910 (7898566): DNA polymerase (pol2) superfamily protein [K02320; EC 2.7.7.7]
  TGME49_219700 (7896815): DNA replication licensing factor MCM4, putative [K02212; EC 5.6.2.3]
  TGME49_219860 (7896832): replication licensing factor, putative [K02542; EC 5.6.2.3]
  TGME49_233820 (7898426): DNA polymerase epsilon subunit B protein [K02328]
  TGME49_235170 (7899417): ATPase, AAA family protein [K10754]
  TGME49_236080 (7900122): replication factor-a protein 1 (rpa1) subfamily protein [K07466]
  TGME49_237110 (7899147): replication factor C subunit 2, putative [K10755]
  TGME49_237220 (7899394): DNA replication licensing factor Mcm7, putative [K02210; EC 5.6.2.3]
  TGME49_238110 (7899695): replication factor a protein 3 protein [K10740]
  TGME49_243920 (7898288): DNA replication licensing factor MCM5, putative [K02209; EC 5.6.2.3]
  PCNA1 (7899259): proliferating cell nuclear antigen PCNA1 [K04802]
  TGME49_251620 (7899285): flap structure-specific endonuclease 1, putative [K04799; EC 3.1.-.-]
  TGME49_253080 (7894287): hypothetical protein [K10739]
  TGME49_254640 (7900099): hypothetical protein [K03505]
  TGME49_258030 (7901086): DNA polymerase [K02327; EC 2.7.7.7]
  TGME49_260680 (7894855): small subunit DNA primase, putative [K02684; EC 2.7.7.102]
  TGME49_268600 (7897006): DNA polymerase epsilon subunit B protein [K02321]
  TGME49_273950 (7895353): replication factor C subunit 5, putative [K10756]
  TGME49_280690 (7899774): DNA polymerase epsilon subunit B protein [K02325; EC 2.7.7.7]
  TGME49_281510 (7898588): ribonuclease H1 large subunit, putative [K10743; EC 3.1.26.4]
  TGME49_297840 (7901468): DNA primase, large subunit [K02685]
  TGME49_319860 (7900720): DNA polymerase family B protein [K02324; EC 2.7.7.7]
  PCNA2 (7900823): proliferating cell nuclear antigen PCNA2 [K04802]
